Organism: Staphylococcus rostri. Proteins placed by automatic annotation (unreviewed entries).

Sub-pathway: malonyl-CoA from acetyl-CoA
Step 1 of 1: biotin carboxylase (EC 6.3.4.14). Genes: accC (CD122_04045, A0A2K3YTE3)
  N(6)-biotinyl-L-lysyl-[protein] + hydrogencarbonate + ATP = N(6)-carboxybiotinyl-L-lysyl-[protein] + ADP + phosphate + H(+) [RHEA:13501]
Step 1 of 1: acetyl-CoA carboxytransferase (EC 2.1.3.15). Genes: accA (CD122_02040, A0A2K3YV44), accD (CD122_02035, A0A2K3YVV8)
  N(6)-carboxybiotinyl-L-lysyl-[protein] + acetyl-CoA = N(6)-biotinyl-L-lysyl-[protein] + malonyl-CoA [RHEA:54728]

Pathway: malonyl-CoA biosynthesis (lipid metabolism) in Staphylococcus rostri.
